Betaine biosynthesis via choline pathway in Pseudohoeflea suaedae

Class: Amine and polyamine biosynthesis. Proteins placed by automatic annotation (unreviewed entries).

Sub-pathway: betaine from betaine aldehyde
Step 1 of 1: betaine-aldehyde dehydrogenase (EC 1.2.1.8); choline dehydrogenase (EC 1.1.99.1). Genes: betA (E2A64_06755, A0A4R5PPD5)
  betaine aldehyde + NAD(+) + H2O = glycine betaine + NADH + 2 H(+) [RHEA:15305]
  choline + A = betaine aldehyde + AH2 [RHEA:17433]
Step 1 of 1: betaine-aldehyde dehydrogenase (EC 1.2.1.8). Genes: betB (E2A64_06760, A0A4R5PP64)
  betaine aldehyde + NAD(+) + H2O = glycine betaine + NADH + 2 H(+) [RHEA:15305]
  betaine aldehyde + NADP(+) + H2O = glycine betaine + NADPH + 2 H(+) [RHEA:30067]

Not placed at a step:
Other members. Genes: betI (E2A64_06775, A0A4R5PP01)
